Organism: Cajanus Cajan
Source: PigeonpeaCyc enzyme list, placed on PMN pathways by enzyme name (computationally predicted pathway/genome database)

Steps:
1. H+ + ent-kaurene + dioxygen + NADPH => H2O + NADP+ + ent-kaurenol (EC 1.14.13.78)
   enzyme: ent-kaur-16-ene oxidase, encoded by CAJAN_32132.1, CAJAN_26260.1
2. ent-kaurenol + NADPH + H+ + dioxygen => ent-kaurenal + NADP+ + 2 H2O (EC 1.14.13.78)
   enzyme: ent-kaurenol 19-dehydrogenase, encoded by CAJAN_32132.1, CAJAN_26260.1
3. ent-kaurenal + NADPH + dioxygen => ent-kaur-16-en-19-oate + NADP+ + H2O (EC 1.14.13.78)
   enzyme: ent-kaurenal 19-hydroxylase, encoded by CAJAN_32132.1, CAJAN_26260.1
4. H+ + ent-kaur-16-en-19-oate + dioxygen + NADPH => ent-7α-hydroxykaur-16-en-19-oate + H2O + NADP+ (EC 1.14.13.79)
   enzyme: ent-kaurenoate monooxygenase, encoded by CAJAN_25672.1, CAJAN_25675.1
5. ent-7α-hydroxykaur-16-en-19-oate + NADPH + H+ + dioxygen => gibberellin A12-aldehyde + NADP+ + 2 H2O (EC 1.14.13.79)
   no enzyme is linked to this step in the database
6. gibberellin A12-aldehyde + NADPH + dioxygen => gibberellin A12 + NADP+ + H2O (EC 1.14.13.79)
   enzyme: GA12-aldehyde monooxygenase, encoded by CAJAN_25672.1, CAJAN_25675.1

Genes (4): CAJAN_32132.1, CAJAN_26260.1, CAJAN_25672.1, CAJAN_25675.1

The pathway described above is: GA12 biosynthesis

Identifier: PWY-5034
Synonyms: gibberellin A12 biosynthesis
Pathway class: Gibberellin and Gibberellin Precursor Biosynthesis
Part of: superpathway of gibberellin GA12 biosynthesis
Linked pathways: gibberellin A12 -> gibberellin biosynthesis I (non C-3, non C-13 hydroxylation) -> gibberellin biosynthesis II (early C-3 hydroxylation) -> gibberellin biosynthesis III (early C-13 hydroxylation); ent-kaurene -> ent-kaurene biosynthesis I
Evidence in the reference record: experimental
References: PMID 12805613

Summary (from the reference record of this pathway):
General information: The conversion of ent-kaurene into GA12 is the second step in the gibberellin biosynthesis pathway. In higher plants, this process occurs in the endoplasmic reticulum. This conversion requires six oxidation steps performed by two multifunctional enzymes: ent-kaurene oxidase, a membrane-associated cytochrome P450 monooxygenase and ent-kaurenoic acid oxidase another P450. The former catalyzes the sequential oxidation of the C-19 methyl group of ent-kaurene via the alcohol and the aldehyde to the carboxylic acid ent-kaurenoic acid; the latter catalyzes the triple oxidation of ent-kaurenoic acid first on C-7, then on C-6 (this step involves the contraction of ring B from six C atoms to five, thereby transforming the ent-kaurane carbon skeleton to the ent-gibberellane structure) and C-7 again to form GA12. GA12 is a branch point gibberellin in higher plants, further undergoing various oxidations and cyclizations to form the whole spectrum of gibberellins.
